Organism: Cucumis sativus L.
Source: MapMan bin assignment (PLAZA 5.0)

Assembly factor (1):
CsaV3_5G001080

MinD-interacting factor (1):
CsaV3_4G037540

Assembly factor (2):
CsaV3_5G033110, CsaV3_5G025150

Assembly factor (1):
CsaV3_5G017370

Assembly regulator (1):
CsaV3_2G029290

Assembly regulator (1):
CsaV3_6G002460

MapMan bin: Cell cycle organisation > organelle division > plastid division > FtsZ ring placement
Identifier: 13.6.1.2
Parent bin: Cell cycle organisation > organelle division > plastid division
Child terms with annotated genes: Cell cycle organisation > organelle division > plastid division > FtsZ ring placement > assembly factor (MinD) (1); Cell cycle organisation > organelle division > plastid division > FtsZ ring placement > MinD-interacting factor (MCD1) (1); Cell cycle organisation > organelle division > plastid division > FtsZ ring placement > assembly factor (MinE) (2); Cell cycle organisation > organelle division > plastid division > FtsZ ring placement > assembly factor (ARC3) (1); Cell cycle organisation > organelle division > plastid division > FtsZ ring placement > assembly regulator (ARC6) (1); Cell cycle organisation > organelle division > plastid division > FtsZ ring placement > assembly regulator (PARC6) (1)
